Thiamine diphosphate biosynthesis in Cryptococcus gattii WM276

Class: Cofactor biosynthesis. Proteins placed by automatic annotation (unreviewed entries).

Sub-pathway: thiamine diphosphate from thiamine
Step 1 of 1: thiamine diphosphokinase (EC 2.7.6.2). Genes: CGB_H1700C (E6RAK4)
  thiamine + ATP = thiamine diphosphate + AMP + H(+) [RHEA:11576]

Sub-pathway: thiamine phosphate from 4-amino-2-methyl-5-diphosphomethylpyrimidine and 4-methyl-5-(2-phosphoethyl)-thiazole
Step 1 of 1: thiamine phosphate synthase (EC 2.5.1.3); hydroxyethylthiazole kinase (EC 2.7.1.50). Genes: CGB_H4330W (E6RB54)
  4-methyl-5-(2-phosphooxyethyl)-thiazole + 4-amino-2-methyl-5-(diphosphooxymethyl)pyrimidine + H(+) = thiamine phosphate + diphosphate [RHEA:22328]
  2-(2-carboxy-4-methylthiazol-5-yl)ethyl phosphate + 4-amino-2-methyl-5-(diphosphooxymethyl)pyrimidine + 2 H(+) = thiamine phosphate + CO2 + diphosphate [RHEA:47848]
  2-[(2R,5Z)-2-carboxy-4-methylthiazol-5(2H)-ylidene]ethyl phosphate + 4-amino-2-methyl-5-(diphosphooxymethyl)pyrimidine + 2 H(+) = thiamine phosphate + CO2 + diphosphate [RHEA:47844]
  5-(2-hydroxyethyl)-4-methylthiazole + ATP = 4-methyl-5-(2-phosphooxyethyl)-thiazole + ADP + H(+) [RHEA:24212]
